Pathway: Purine metabolism - Alkalihalobacillus phoenicis
KEGG pathway aphe00230
Organism: Alkalihalobacillus phoenicis (Prokaryotes > Bacteria > Bacilli > Alkalihalobacillus)
The steps and any description are KEGG's general ones. This genome's genes are matched to them by orthology.
Only part of this genome's gene assignments is listed here.
Class: Metabolism > Nucleotide metabolism

[Reactions]
5-Phospho-alpha-D-ribose 1-diphosphate + L-Glutamine => 5-Phosphoribosylamine. 5-Phosphoribosylamine + Diphosphate + L-Glutamate <=> L-Glutamine + 5-Phospho-alpha-D-ribose 1-diphosphate + H2O (R01072, EC 2.4.2.14). Catalysed by amidophosphoribosyltransferase: purF (AA0017_16370).
5'-Phosphoribosyl-N-formylglycinamide => 2-(Formamido)-N1-(5'-phosphoribosyl)acetamidine. ATP + 5'-Phosphoribosyl-N-formylglycinamide + L-Glutamine + H2O <=> ADP + Orthophosphate + 2-(Formamido)-N1-(5'-phosphoribosyl)acetamidine + L-Glutamate (R04463, EC 6.3.5.3). Catalysed by phosphoribosylformylglycinamidine synthase subunit PurS: purS (AA0017_16385); phosphoribosylformylglycinamidine synthase subunit PurL: purL (AA0017_16375).
2-(Formamido)-N1-(5'-phosphoribosyl)acetamidine => Aminoimidazole ribotide. ATP + 2-(Formamido)-N1-(5'-phosphoribosyl)acetamidine <=> ADP + Orthophosphate + Aminoimidazole ribotide (R04208, EC 6.3.3.1). Catalysed by phosphoribosylformylglycinamidine cyclo-ligase: purM (AA0017_16365).
1-(5'-Phosphoribosyl)-5-amino-4-(N-succinocarboxamide)-imidazole <=> 1-(5'-Phosphoribosyl)-5-amino-4-imidazolecarboxamide. 1-(5'-Phosphoribosyl)-5-amino-4-(N-succinocarboxamide)-imidazole <=> Fumarate + 1-(5'-Phosphoribosyl)-5-amino-4-imidazolecarboxamide (R04559, EC 4.3.2.2). Catalysed by adenylosuccinate lyase: purB (AA0017_16400).
N6-(1,2-Dicarboxyethyl)-AMP => AMP. N6-(1,2-Dicarboxyethyl)-AMP <=> Fumarate + AMP (R01083, EC 4.3.2.2). Catalysed by adenylosuccinate lyase: purB.
Xanthosine 5'-phosphate => GMP. ATP + Xanthosine 5'-phosphate + Ammonia <=> AMP + Diphosphate + GMP (R01230, EC 6.3.5.2). Catalysed by GMP synthase (glutamine-hydrolysing): guaA (AA0017_16530).
Xanthosine 5'-phosphate => GMP. ATP + Xanthosine 5'-phosphate + L-Glutamine + H2O <=> AMP + Diphosphate + GMP + L-Glutamate (R01231, EC 6.3.5.2). Catalysed by GMP synthase (glutamine-hydrolysing): guaA.
Hypoxanthine => IMP. IMP + Diphosphate <=> Hypoxanthine + 5-Phospho-alpha-D-ribose 1-diphosphate (R01132, EC 2.4.2.8). Catalysed by hypoxanthine phosphoribosyltransferase: hpt (AA0017_18880).
Xanthine => Xanthosine 5'-phosphate. Xanthosine 5'-phosphate + Diphosphate <=> Xanthine + 5-Phospho-alpha-D-ribose 1-diphosphate (R02142, EC 2.4.2.8). Catalysed by hypoxanthine phosphoribosyltransferase: hpt.
GMP => IMP. IMP + Ammonia + NADP+ <=> GMP + NADPH + H+ (R01134, EC 1.7.1.7). Catalysed by GMP reductase: guaC (AA0017_20085).
Guanine => GMP. GMP + Diphosphate <=> Guanine + 5-Phospho-alpha-D-ribose 1-diphosphate (R01229, EC 2.4.2.8). Catalysed by hypoxanthine phosphoribosyltransferase: hpt.
N6-Succino-2-amino-2'-deoxyadenylate => dZMP. N6-Succino-2-amino-2'-deoxyadenylate <=> dZMP + Fumarate (R12851, EC 4.3.2.2). Catalysed by adenylosuccinate lyase: purB.

[Modules complete in this genome]
De novo purine biosynthesis, PRPP + glutamine => IMP (M00048)
Adenine ribonucleotide biosynthesis, IMP => ADP,ATP (M00049)
